Pathway: Phenylalanine, tyrosine and tryptophan biosynthesis - Triplophysa dalaica
KEGG pathway tdw00400
Organism: Triplophysa dalaica (Eukaryotes > Animals > Fishes > Cypriniformes)
The steps and any description are KEGG's general ones. This genome's genes are matched to them by orthology.
Class: Metabolism > Amino acid metabolism

## Reactions
Phenylpyruvate <=> L-Phenylalanine. L-Phenylalanine + 2-Oxoglutarate <=> Phenylpyruvate + L-Glutamate (R00694, EC 2.6.1.1, 2.6.1.5). Catalysed by tyrosine aminotransferase: tat (130435246); aspartate aminotransferase, cytoplasmic: got1 (130432224); aspartate aminotransferase, mitochondrial: got2b (130420737), got2a (130435991).
3-(4-Hydroxyphenyl)pyruvate <=> L-Tyrosine. L-Tyrosine + 2-Oxoglutarate <=> 3-(4-Hydroxyphenyl)pyruvate + L-Glutamate (R00734, EC 2.6.1.1, 2.6.1.5). Catalysed by tyrosine aminotransferase: tat; aspartate aminotransferase, cytoplasmic: got1; aspartate aminotransferase, mitochondrial: got2b, got2a.
L-Phenylalanine => Phenylpyruvate. L-Phenylalanine + H2O + Oxygen <=> Phenylpyruvate + Ammonia + Hydrogen peroxide (R00689, EC 1.4.3.2). Catalysed by L-amino-acid oxidase: il4i1 (130428904).
L-Phenylalanine => L-Tyrosine. Tetrahydrobiopterin + L-Phenylalanine + Oxygen <=> Dihydrobiopterin + L-Tyrosine + H2O (R01795, EC 1.14.16.1). Catalysed by phenylalanine-4-hydroxylase: pah (130420955).
L-Tyrosine => 3-(4-Hydroxyphenyl)pyruvate. L-Tyrosine + H2O + Oxygen <=> 3-(4-Hydroxyphenyl)pyruvate + Ammonia + Hydrogen peroxide (R00729, EC 1.4.3.2). Catalysed by L-amino-acid oxidase: il4i1.
